# LOC106342143 targets (part 1 of 2)

Organism: Brassica oleracea
Source: PlantRegMap

Genes with the motif in their promoter (2110):
LOC106343799, LOC106333972, LOC106304433, LOC106295637, LOC106324413, LOC106319459, LOC106333071, LOC106326602, LOC106317417, LOC106318567, LOC106311247, LOC106344203, LOC106330751, LOC106305158, LOC106332102, LOC106309917, LOC106340784, LOC106312628, LOC106343566, LOC106308685, LOC106325251, LOC106306910, LOC106302090, LOC106334778, LOC106297265,
LOC106332218, LOC106336988, LOC106311758, LOC106306234, LOC106313949, LOC106301989, LOC106301530, LOC106313693, LOC106319949, LOC106337433, LOC106329801, LOC106332348, LOC106303226, LOC106301507, LOC106308406, LOC106330828, LOC106304944, LOC106321347, LOC106335195, LOC106337695, LOC106334909, LOC106292902, LOC106304192, LOC106315938, LOC106317808,
LOC106327307, LOC106310057, LOC106308162, LOC106334549, LOC106304771, LOC106313934, LOC106306281, LOC106320161, LOC106325880, LOC106341440, LOC106297775, LOC106335484, LOC106343738, LOC106321350, LOC106333239, LOC106340851, LOC106333200, LOC106342542, LOC106319384, LOC106320539, LOC106303192, LOC106329710, LOC106325983, LOC106307674, LOC106292597,
LOC106293739, LOC106325799, LOC106304340, LOC106292777, LOC106309928, LOC106323920, LOC106304125, LOC106336351, LOC106333745, LOC106305198, LOC106303733, LOC106299682, LOC106319161, LOC106332320, LOC106337396, LOC106327707, LOC106333815, LOC106341686, LOC106325520, LOC106335662, LOC106299968, LOC106342067, LOC106312485, LOC106338806, LOC106301220,
LOC106332840, LOC106298161, LOC106326218, LOC106292715, LOC106303740, LOC106303602, LOC106344842, LOC106318950, LOC106324982, LOC106324608, LOC106318631, LOC106335954, LOC106306687, LOC106311275, LOC106297739, LOC106311405, LOC106303591, LOC106301594, TRNAY-GUA, LOC106318399, LOC106296590, LOC106340065, LOC106315596, LOC106312522, LOC106323525,
LOC106311037, LOC106311735, LOC106344193, LOC106318793, LOC106320039, LOC106343391, LOC106301069, LOC106305719, LOC106324136, LOC106331728, LOC106336504, LOC106335990, LOC106331814, LOC106304051, LOC106312794, LOC106309611, LOC106332474, LOC106327124, LOC106297175, LOC106317681, LOC106329873, LOC106337083, LOC106308283, LOC106317463, LOC106293067,
LOC106341348, LOC106310049, LOC106299514, LOC106336641, LOC106317806, LOC106321000, LOC106315749, LOC106327792, LOC106343741, LOC106333771, LOC106319477, LOC106332155, LOC106308817, LOC106331684, LOC106334907, LOC106294923, LOC106323649, LOC106313335, LOC106319386, LOC106333892, LOC106299502, LOC106337981, LOC106305663, LOC106314878, LOC106302424,
LOC106326752, LOC106338850, LOC106321209, LOC106325975, LOC106308188, LOC106304693, LOC106318606, LOC106309150, LOC106318818, LOC106298335, LOC106326228, LOC106312258, LOC106296103, LOC106306627, LOC106345052, LOC106294582, LOC106313415, LOC106306308, LOC106296392, LOC106317378, LOC106302039, LOC106340835, LOC106324773, LOC106300150, LOC106316088,
LOC106307695, LOC106312329, LOC106313420, LOC106336023, LOC106303410, LOC106300363, LOC106321723, LOC106343316, LOC106320439, LOC106336266, LOC106318028, LOC106306608, LOC106318115, LOC106312096, LOC106295794, LOC106315447, LOC106303514, LOC106313428, LOC106340025, LOC106326546, LOC106301762, LOC106298890, LOC106330808, LOC106342375, LOC106300663,
LOC106321087, LOC106307476, LOC106341333, LOC106309492, LOC106319197, LOC106300312, LOC106292454, LOC106300946, TRNAG-GCC, LOC106319515, LOC106307178, LOC106318952, LOC106311590, LOC106341858, LOC106308528, LOC106295393, LOC106304318, LOC106321724, LOC106319537, LOC106294774, LOC106308893, LOC106327426, LOC106324134, LOC106329639, LOC106336632,
LOC106294267, LOC106292999, LOC106339585, LOC106332578, LOC106309370, LOC106316567, LOC106335050, LOC106317750, LOC106319762, LOC106312132, LOC106295707, LOC106305574, LOC106320561, LOC106296980, LOC106316858, LOC106344938, LOC106336061, LOC106306421, LOC106295179, LOC106298678, LOC106301805, LOC106314905, LOC106319224, LOC106335886, LOC106295640,
LOC106342892, LOC106339566, LOC106329225, LOC106341112, LOC106342888, LOC106307212, LOC106293044, LOC106297890, LOC106311089, LOC106344148, LOC106325964, LOC106314401, LOC106335002, LOC106333703, LOC106309159, LOC106296520, LOC106320848, LOC106339420, LOC106341824, LOC106333081, LOC106337881, LOC106306686, LOC106321235, LOC106318781, LOC106329233,
LOC106343720, LOC106293157, LOC106298370, LOC106299744, LOC106320215, LOC106338799, LOC106328272, LOC106315028, LOC106302421, LOC106318375, LOC106316987, LOC106295092, LOC106342931, LOC106341137, LOC106331263, LOC106296514, LOC106319340, LOC106331930, LOC106336301, LOC106302487, LOC106333517, LOC106315587, LOC106304437, LOC106304528, LOC106329252,
LOC106318979, LOC106299668, LOC106295265, LOC106323857, LOC106292979, LOC106310336, LOC106320314, LOC106326381, LOC106315614, LOC106301973, LOC106334483, LOC106305933, LOC106293091, LOC106295746, LOC106329422, LOC106299915, LOC106320411, LOC106331340, LOC106319160, LOC106331731, LOC106325302, LOC106305008, LOC106317193, LOC106298936, LOC106306612,
LOC106316836, LOC106344031, LOC106339503, LOC106319024, LOC106301485, LOC106343999, LOC106339586, LOC106342672, LOC106325286, LOC106333232, LOC106342522, LOC106331625, LOC106296445, LOC106296120, LOC106312349, LOC106303593, LOC106332124, LOC106326405, LOC106320775, LOC106339331, LOC106298769, LOC106300922, LOC106313540, LOC106317859, LOC106299540,
LOC106318334, LOC106308867, LOC106294829, LOC106300439, LOC106298103, LOC106294587, LOC106305884, LOC106304317, LOC106310530, LOC106325180, LOC106311850, LOC106295198, LOC106328646, LOC106318231, LOC106334305, LOC106307335, TRNAD-GUC, LOC106316799, LOC106327787, LOC106295170, LOC106317664, LOC106330464, LOC106315933, LOC106309565, LOC106342556,
LOC106296500, LOC106337590, LOC106292303, LOC106311148, LOC106331714, LOC106312163, LOC106339424, LOC106344661, LOC106319547, TRNAF-GAA, LOC106324704, LOC106327851, LOC106338072, LOC106327604, LOC106332391, LOC106344473, LOC106338996, LOC106340266, LOC106325483, LOC106293108, LOC106332187, LOC106339421, LOC106294980, LOC106323264, LOC106338478,
LOC106303350, LOC106294301, LOC106307743, LOC106329033, LOC106337751, LOC106320255, LOC106312114, LOC106318080, LOC106338131, LOC106293291, LOC106344526, LOC106301391, LOC106329103, LOC106309818, LOC106344139, LOC106310178, LOC106322597, LOC106328850, LOC106326755, LOC106337599, LOC106336955, LOC106322679, LOC106323406, LOC106324669, LOC106300807,
LOC106340984, LOC106311696, LOC106314194, LOC106329403, LOC106310343, LOC106343396, LOC106300470, LOC106292712, LOC106299251, LOC106332831, LOC106309866, LOC106326187, LOC106339832, LOC106295433, LOC106297050, LOC106312445, LOC106307429, LOC106331251, LOC106308289, LOC106331463, LOC106310126, LOC106313030, LOC106322802, LOC106297168, LOC106304495,
LOC106297083, LOC106302242, LOC106327060, LOC106335061, LOC106331929, LOC106335044, LOC106292571, LOC106323206, LOC106295969, LOC106342958, LOC106332443, LOC106331905, LOC106335043, LOC106304031, LOC106342633, LOC106321460, LOC106335846, LOC106342086, LOC106334270, LOC106341430, LOC106323514, LOC106297094, LOC106308072, LOC106336221, LOC106306939,
LOC106302146, LOC106327051, LOC106293028, LOC106318199, LOC106330060, LOC106326347, LOC106296417, LOC106341713, LOC106319836, LOC106311266, LOC106341980, LOC106324994, LOC106295859, LOC106344910, LOC106342860, LOC106341726, LOC106300127, LOC106321449, LOC106340787, LOC106292592, LOC106326233, LOC106307861, LOC106311936, LOC106324341, TRNAS-UGA,
LOC106292554, LOC106318936, LOC106302397, LOC106332354, LOC106303703, LOC106293819, LOC106313437, LOC106293377, LOC106297166, LOC106300940, LOC106300672, LOC106302404, LOC106304473, LOC106314147, LOC106310504, LOC106332460, LOC106321885, LOC106310156, LOC106326226, LOC106338777, LOC106293964, LOC106308273, LOC106296613, LOC106321536, LOC106300727,
LOC106295567, LOC106315285, LOC106302270, LOC106319970, LOC106328682, LOC106318788, LOC106307565, LOC106294121, LOC106307298, LOC106310529, LOC106327960, LOC106318335, LOC106329368, LOC106311944, LOC106292765, LOC106340134, LOC106316432, LOC106306822, LOC106299530, LOC106296034, LOC106328273, LOC106337028, LOC106307488, LOC106293858, LOC106307294,
LOC106335141, LOC106317019, LOC106311398, LOC106298408, LOC106309752, LOC106315225, LOC106300528, LOC106295305, LOC106302629, LOC106318073, LOC106299470, LOC106306880, LOC106300496, LOC106316346, LOC106326260, LOC106337880, LOC106312403, LOC106315599, LOC106316403, LOC106311392, LOC106293509, LOC106315538, LOC106305264, LOC106317915, LOC106306146,
LOC106299927, TRNAA-AGC, LOC106310246, LOC106341287, LOC106301827, LOC106305769, LOC106296642, LOC106340175, LOC106334465, LOC106293207, LOC106342365, LOC106333573, LOC106315197, LOC106303333, LOC106302821, LOC106329553, LOC106320368, LOC106341799, LOC106331065, LOC106309841, LOC106305382, LOC106307534, LOC106307086, LOC106310772, LOC106339311,
LOC106342352, LOC106307886, LOC106313460, LOC106297319, LOC106317981, LOC106319701, LOC106302269, LOC106313517, LOC106316100, LOC106295102, LOC106306859, LOC106344083, LOC106305049, LOC106315941, LOC106327177, LOC106337010, LOC106316775, LOC106300254, LOC106307424, LOC106324284, LOC106307340, LOC106337323, LOC106294574, LOC106340472, LOC106304918,
LOC106301756, LOC106305472, LOC106343830, LOC106328366, LOC106343319, LOC106305787, LOC106292682, LOC106335605, LOC106344425, LOC106305865, LOC106317695, LOC106316541, LOC106340486, LOC106330760, LOC106337312, LOC106333670, LOC106303950, LOC106328680, LOC106309659, LOC106300241, LOC106305480, LOC106317223, LOC106302251, LOC106300806, LOC106336357,
LOC106327886, LOC106319723, LOC106310536, LOC106338648, LOC106295066, LOC106330038, LOC106316376, LOC106305478, LOC106298326, LOC106321171, LOC106305268, LOC106298722, LOC106334337, LOC106341351, LOC106302398, LOC106332322, LOC106341210, LOC106328830, LOC106302414, LOC106295010, LOC106336278, LOC106321778, LOC106315398, LOC106294959, LOC106321351,
LOC106343624, LOC106302775, LOC106300385, LOC106336550, LOC106336773, LOC106295693, LOC106341725, LOC106325774, LOC106293715, LOC106309389, LOC106325577, LOC106319597, LOC106333048, LOC106315832, LOC106334171, LOC106319120, LOC106314427, LOC106344547, LOC106295077, LOC106315646, LOC106331282, LOC106340574, LOC106324633, LOC106317003, LOC106337073,
LOC106327692, LOC106297187, LOC106295895, LOC106293845, LOC106301378, LOC106326538, LOC106337966, LOC106343865, LOC106329185, LOC106306339, LOC106323823, LOC106317321, LOC106340237, LOC106302783, LOC106336421, LOC106311716, LOC106328061, LOC106304072, LOC106323542, LOC106292904, LOC106299336, LOC106297534, LOC106313505, LOC106319761, LOC106321254,
LOC106305211, LOC106333272, LOC106307951, LOC106316655, LOC106327333, LOC106310413, LOC106294983, LOC106293851, LOC106315531, LOC106333702, LOC106342043, LOC106311794, LOC106312732, LOC106297356, LOC106310148, LOC106334970, LOC106318171, LOC106335117, LOC106335679, LOC106301584, LOC106329049, LOC106298780, LOC106292814, LOC106330516, LOC106297481,
LOC106316402, LOC106302756, LOC106333775, LOC106306796, LOC106342085, LOC106323562, LOC106320587, LOC106332600, LOC106302961, LOC106321075, LOC106292819, LOC106327024, LOC106306278, LOC106339186, LOC106314568, LOC106300768, LOC106296045, LOC106341865, LOC106332144, LOC106311743, LOC106334698, LOC106295138, LOC106328014, LOC106335215, LOC106323364,
LOC106332250, LOC106310040, LOC106296010, LOC106314663, LOC106316563, LOC106317556, LOC106344345, LOC106293221, LOC106331863, LOC106341557, LOC106310890, LOC106292621, LOC106325094, LOC106329728, LOC106292723, LOC106327064, LOC106343154, LOC106316223, LOC106298466, LOC106341099, LOC106319058, LOC106341768, LOC106334566, LOC106297035, LOC106292369,
LOC106297723, LOC106297063, LOC106333678, LOC106336098, LOC106339986, LOC106294707, LOC106306668, LOC106327200, LOC106340148, LOC106328459, LOC106307007, LOC106305430, LOC106328437, LOC106337232, LOC106329057, LOC106295004, LOC106323565, LOC106309736, LOC106325792, LOC106317232, LOC106316735, LOC106312758, LOC106315315, LOC106300084, LOC106332849,
LOC106311179, LOC106315373, LOC106300808, LOC106316507, LOC106304118, LOC106322615, LOC106295489, LOC106320508, LOC106298022, LOC106304075, LOC106323046, LOC106343399, LOC106331560, LOC106321077, LOC106342433, LOC106331713, LOC106337498, LOC106334672, LOC106342680, LOC106319027, LOC106324679, LOC106334300, LOC106343655, LOC106299606, LOC106336463,
LOC106323640, LOC106334953, LOC106314248, LOC106343959, LOC106299591, LOC106338642, LOC106300454, LOC106305902, LOC106337126, LOC106325543, LOC106328145, LOC106313290, LOC106313164, LOC106319610, LOC106313360, LOC106303191, LOC106326726, LOC106304934, LOC106342559, LOC106299740, LOC106326637, LOC106333163, LOC106319991, LOC106317701, LOC106342620,
LOC106333587, LOC106300291, LOC106312035, LOC106293423, LOC106322451, LOC106313836, LOC106333378, LOC106297275, LOC106299438, LOC106321570, LOC106344597, LOC106311589, LOC106333954, LOC106316871, LOC106339179, LOC106321310, LOC106327331, LOC106306802, LOC106336201, LOC106339435, LOC106341687, LOC106312134, LOC106310593, LOC106297903, LOC106340613,
LOC106312011, LOC106328909, LOC106304342, LOC106329726, LOC106338043, LOC106310919, LOC106320882, LOC106311865, LOC106340900, LOC106320049, LOC106293965, LOC106334588, LOC106324700, LOC106339688, LOC106335631, LOC106296723, LOC106309941, LOC106298462, LOC106325006, LOC106340898, LOC106324466, LOC106317464, LOC106303996, LOC106316111, LOC106293544,
LOC106294595, LOC106293051, LOC106316554, LOC106312934, LOC106307939, LOC106320618, LOC106300991, LOC106320671, LOC106296026, LOC106316334, LOC106294922, LOC106313937, LOC106308724, LOC106315024, LOC106303472, LOC106310065, LOC106312244, LOC106295166, LOC106344270, LOC106299691, LOC106344323, LOC106320945, LOC106319887, LOC106317918, LOC106319859,
LOC106335790, LOC106294212, LOC106295163, LOC106299352, LOC106329938, LOC106301263, LOC106301204, LOC106305489, LOC106311212, LOC106310908, LOC106344932, LOC106301646, LOC106326293, LOC106293098, LOC106299445, LOC106304783, LOC106295441, LOC106332693, LOC106313041, LOC106342216, LOC106325155, LOC106320504, LOC106344326, LOC106296013, LOC106344703,
LOC106318712, LOC106308880, LOC106301988, LOC106313944, LOC106344044, LOC106324578, LOC106318487, LOC106300204, LOC106317574, LOC106297463, LOC106292702, LOC106304989, LOC106331881, LOC106321854, LOC106339698, LOC106342358, LOC106327281, LOC106333798, LOC106297089, LOC106319017, LOC106331027, LOC106312760, LOC106310683, LOC106299998, LOC106315670,
LOC106300656, LOC106338443, LOC106340607, LOC106327581, LOC106331158, LOC106317274, LOC106295976, LOC106300211, LOC106340050, LOC106325330, LOC106293786, LOC106311122, LOC106296775, LOC106319732, LOC106333127, LOC106293266, LOC106310021, LOC106339851, LOC106308829, LOC106341344, LOC106317179, LOC106340477, LOC106339203, LOC106344778, LOC106319226,
LOC106333726, LOC106322007, LOC106304509, LOC106307018, LOC106312289, LOC106317916, LOC106327656, LOC106298737, LOC106343120, LOC106322939, LOC106339917, LOC106292927, LOC106342281, LOC106319244, LOC106316494, LOC106309076, LOC106315777, LOC106328360, LOC106309526, LOC106341604, LOC106303394, LOC106314912, LOC106302755, LOC106339881, LOC106332698
